L-isoleucine biosynthesis in Desulfomicrobium orale DSM 12838

Class: Amino-acid biosynthesis. Proteins placed by automatic annotation (unreviewed entries).

Sub-pathway: 2-oxobutanoate from pyruvate
Step 1 of 3: (R)-citramalate synthase (EC 2.3.3.21). Genes: AXF15_05690 (A0A120KN03)
  pyruvate + acetyl-CoA + H2O = (3R)-citramalate + CoA + H(+) [RHEA:19045]

Sub-pathway: L-isoleucine from 2-oxobutanoate
Step 1 of 4: acetolactate synthase (EC 2.2.1.6). Genes: AXF15_11315 (A0A0X8JRF7), AXF15_11320 (A0A0X8JRM9)
  2 pyruvate + H(+) = (2S)-2-acetolactate + CO2 [RHEA:25249]
Step 2 of 4: ketol-acid reductoisomerase (NADP(+)) (EC 1.1.1.86); ketol-acid reductoisomerase [NAD(P)(+)] (EC 1.1.1.383). Genes: ilvC (AXF15_11310, A0A0X8JSR4)
  (2R)-2,3-dihydroxy-3-methylbutanoate + NADP(+) = (2S)-2-acetolactate + NADPH + H(+) [RHEA:22068]
  (2R,3R)-2,3-dihydroxy-3-methylpentanoate + NADP(+) = (S)-2-ethyl-2-hydroxy-3-oxobutanoate + NADPH + H(+) [RHEA:13493]
Step 3 of 4: dihydroxy-acid dehydratase (EC 4.2.1.9). Genes: ilvD (AXF15_04345, A0A109W5P7)
  (2R,3R)-2,3-dihydroxy-3-methylpentanoate = (S)-3-methyl-2-oxopentanoate + H2O [RHEA:27694]
  (2R)-2,3-dihydroxy-3-methylbutanoate = 3-methyl-2-oxobutanoate + H2O [RHEA:24809]
Step 4 of 4: branched-chain-amino-acid transaminase (EC 2.6.1.42). Genes: ilvE (AXF15_09075, A0A0X8JQR3)
  L-valine + 2-oxoglutarate = 3-methyl-2-oxobutanoate + L-glutamate [RHEA:24813]
  L-leucine + 2-oxoglutarate = 4-methyl-2-oxopentanoate + L-glutamate [RHEA:18321]
  L-isoleucine + 2-oxoglutarate = (S)-3-methyl-2-oxopentanoate + L-glutamate [RHEA:24801]
